AGORA2 Peptostreptococcus russellii Calf135: Transport, extracellular
Organism: Peptostreptococcus russellii Calf135
116 reactions and 69 genes.
Reactions are grouped by the subsystem they have in other AGORA2 strains.

1. 1,2 diacylglycerol transport (extracellular to cytoplasm, n-C18:0) (12DGR180ti)
   1,2-Diacyl-sn-glycerol (dioctadecanoyl, n-C18:0) [extracellular] -> 1,2-Diacyl-sn-glycerol (dioctadecanoyl, n-C18:0) [cytoplasm]

2. 4-Hydroxybenzoate transport via proton symport (4HBZt2)
   4-hydroxybenzoate [extracellular] + H+ [extracellular] <-> 4-hydroxybenzoate [cytoplasm] + H+ [cytoplasm]

3. Acetaldehyde Reversible Transport (ACALDt)
   Acetaldehyde [extracellular] <-> Acetaldehyde [cytoplasm]

4. N-Acetyl-D-glucosamine transport via PEP:Pyr PTS (ACGApts), EC 2.7.1.69
   N-acetyl-D-glucosamine [extracellular] + Phosphoenolpyruvate [cytoplasm] -> N-acetyl-D-glucosamine 6-phosphate(2-) [cytoplasm] + Pyruvate [cytoplasm]
   Genes: unknown genes and BMY82_RS05395

5. acetate transporter (ACtr)
   Acetate [extracellular] <-> Acetate [cytoplasm]

6. L-alanyl-L-aspartate transport via ABC system (ALAASPabc)
   L-alanyl-L-aspartate [extracellular] + ATP [cytoplasm] + H2O [cytoplasm] -> ADP [cytoplasm] + L-alanyl-L-aspartate [cytoplasm] + H+ [cytoplasm] + phosphate [cytoplasm]
   Genes: BMY82_RS07525 or BMY82_RS07510

7. L-alanyl-L-glutamine transport via ABC system (ALAGLNabc)
   L-alanyl-L-glutamine [extracellular] + ATP [cytoplasm] + H2O [cytoplasm] -> ADP [cytoplasm] + L-alanyl-L-glutamine [cytoplasm] + H+ [cytoplasm] + phosphate [cytoplasm]
   Genes: BMY82_RS07525 or BMY82_RS07510

8. L-alanyl-L-glutamate transport via ABC system (ALAGLUabc)
   L-alanyl-L-glutamate [extracellular] + ATP [cytoplasm] + H2O [cytoplasm] -> ADP [cytoplasm] + L-alanyl-L-glutamate [cytoplasm] + H+ [cytoplasm] + phosphate [cytoplasm]
   Genes: BMY82_RS07525 or BMY82_RS07510

9. L-alanylglycine transport via ABC system (ALAGLYabc)
   L-alanylglycine [extracellular] + ATP [cytoplasm] + H2O [cytoplasm] -> ADP [cytoplasm] + L-alanylglycine [cytoplasm] + H+ [cytoplasm] + phosphate [cytoplasm]
   Genes: BMY82_RS07525 or BMY82_RS07510

10. L-alanyl-L-histidine transport via ABC system (ALAHISabc)
   L-alanyl-L-histidine [extracellular] + ATP [cytoplasm] + H2O [cytoplasm] -> ADP [cytoplasm] + L-alanyl-L-histidine [cytoplasm] + H+ [cytoplasm] + phosphate [cytoplasm]
   Genes: BMY82_RS07525 or BMY82_RS07510

11. L-alanyl-L-leucine transport via ABC system (ALALEUabc)
   L-alanyl-L-leucine [extracellular] + ATP [cytoplasm] + H2O [cytoplasm] -> ADP [cytoplasm] + L-alanyl-L-leucine [cytoplasm] + H+ [cytoplasm] + phosphate [cytoplasm]
   Genes: BMY82_RS07525 or BMY82_RS07510

12. L-alanyl-L-threonine transport via ABC system (ALATHRabc)
   L-alanyl-L-threonine [extracellular] + ATP [cytoplasm] + H2O [cytoplasm] -> ADP [cytoplasm] + L-alanyl-L-threonine [cytoplasm] + H+ [cytoplasm] + phosphate [cytoplasm]
   Genes: BMY82_RS07525 or BMY82_RS07510

13. Alanine-Sodium symporter (ALAt4r)
   L-alanine [extracellular] + Sodium [extracellular] <-> L-alanine [cytoplasm] + Sodium [cytoplasm]
   Genes: BMY82_RS00975

14. arbutin transport via PEP:Pyr PTS (ARBTpts)
   Arbutin [extracellular] + Phosphoenolpyruvate [cytoplasm] -> Arbutin 6-phosphate [cytoplasm] + Pyruvate [cytoplasm]
   Genes: unknown genes and BMY82_RS05395 and unknown gene

15. L-arabinose transport via ABC system (ARBabc), EC 3.6.3.17
   L-arabinose [extracellular] + ATP [cytoplasm] + H2O [cytoplasm] -> ADP [cytoplasm] + L-arabinose [cytoplasm] + H+ [cytoplasm] + phosphate [cytoplasm]
   Genes: BMY82_RS02550

16. L arginine transport in via proton symport (ARGt2)
   L-arginine [extracellular] + H+ [extracellular] -> L-arginine [cytoplasm] + H+ [cytoplasm]

17. Y+Lat2 Utilized Transport (r1667)
   L-arginine [extracellular] + Ornithine [cytoplasm] <-> L-arginine [cytoplasm] + Ornithine [extracellular]
   Genes: BMY82_RS07815

18. Biotin transport via ABC system (BTNabc)
   ATP [cytoplasm] + Biotin [extracellular] + H2O [cytoplasm] -> ADP [cytoplasm] + Biotin [cytoplasm] + H+ [cytoplasm] + phosphate [cytoplasm]
   Genes: BMY82_RS02975

19. butanesulfonate transport via ABC system (BUTSO3abc)
   ATP [cytoplasm] + butanesulfonate [extracellular] + H2O [cytoplasm] -> ADP [cytoplasm] + butanesulfonate [cytoplasm] + H+ [cytoplasm] + phosphate [cytoplasm]
   Genes: BMY82_RS04935 and unknown genes

20. Calcium transport via proton antiport, irreversible (CAt4i)
   calcium(2+) [extracellular] + H+ [cytoplasm] -> calcium(2+) [cytoplasm] + H+ [extracellular]

21. cadmium transport out via ABC system (CD2abc1), EC 3.6.3.3, 3.6.3.46
   ATP [cytoplasm] + Cadmium [cytoplasm] + H2O [cytoplasm] -> ADP [cytoplasm] + Cadmium [extracellular] + H+ [cytoplasm] + phosphate [cytoplasm]
   Genes: BMY82_RS06075

22. cellobiose transport via PEPPyr PTS (CELBpts)
   cellobiose [extracellular] + Phosphoenolpyruvate [cytoplasm] -> 6-Phospho-beta-D-glucosyl-(1,4)-D-glucose [cytoplasm] + Pyruvate [cytoplasm]
   Genes: (BMY82_RS04650 and BMY82_RS04660) or BMY82_RS04655

23. L-cysteinylglycine transport via ABC system (CGLYabc)
   ATP [cytoplasm] + L-cysteinylglycine [extracellular] + H2O [cytoplasm] -> ADP [cytoplasm] + L-cysteinylglycine [cytoplasm] + H+ [cytoplasm] + phosphate [cytoplasm]
   Genes: BMY82_RS07525 or BMY82_RS07510

24. CO2 Transporter via Diffusion (CO2t)
   CO2 [extracellular] <-> CO2 [cytoplasm]

25. cobalt transport in/out via permease (no H+) (COBALTt5)
   Co2+ [cytoplasm] <-> Co2+ [extracellular]

26. chromate transport out via proton antiport (CRO4t3)
   chromate [cytoplasm] + H+ [extracellular] <-> chromate [extracellular] + H+ [cytoplasm]
   Genes: BMY82_RS06045 or BMY82_RS06050

27. M-diaminopimelic acid ABC transport (DAPabc)
   meso-2,6-Diaminoheptanedioate [extracellular] + ATP [cytoplasm] + H2O [cytoplasm] -> meso-2,6-Diaminoheptanedioate [cytoplasm] + ADP [cytoplasm] + H+ [cytoplasm] + phosphate [cytoplasm]

28. D-Lactate Transport via Proton Symport (D_LACt2)
   H+ [extracellular] + D-lactate [extracellular] <-> H+ [cytoplasm] + D-lactate [cytoplasm]

29. ethanesulfonate transport via ABC system (ETHSO3abc)
   ATP [cytoplasm] + ethanesulfonate [extracellular] + H2O [cytoplasm] -> ADP [cytoplasm] + ethanesulfonate [cytoplasm] + H+ [cytoplasm] + phosphate [cytoplasm]
   Genes: BMY82_RS04935 and unknown genes

30. ethanol reversible transport via proton symport (ETOHt2r)
   Ethanol [extracellular] + H+ [extracellular] <-> Ethanol [cytoplasm] + H+ [cytoplasm]

31. iron (II) transport via ABC system (FE2abc)
   ATP [cytoplasm] + Fe2+ [extracellular] + H2O [cytoplasm] -> ADP [cytoplasm] + Fe2+ [cytoplasm] + H+ [cytoplasm] + phosphate [cytoplasm]
   Genes: BMY82_RS09170 or BMY82_RS04535

32. iron (III) transport via ABC system (FE3abc), EC 3.6.3.30
   ATP [cytoplasm] + Fe3+ [extracellular] + H2O [cytoplasm] -> ADP [cytoplasm] + Fe3+ [cytoplasm] + H+ [cytoplasm] + phosphate [cytoplasm]

33. Folate Transport via Proton Symport (FOLt)
   Folate [extracellular] + H+ [extracellular] <-> Folate [cytoplasm] + H+ [cytoplasm]

34. formate transport in via proton symport (FORt2r)
   Formate [extracellular] + H+ [extracellular] <-> Formate [cytoplasm] + H+ [cytoplasm]
   Genes: BMY82_RS03985

35. D-fructose transport via PEP:Pyr PTS (FRUpts)
   D-Fructose [extracellular] + Phosphoenolpyruvate [cytoplasm] -> D-Fructose 1-phosphate [cytoplasm] + Pyruvate [cytoplasm]
   Genes: BMY82_RS02840 and BMY82_RS02840 and unknown gene and BMY82_RS02840 and BMY82_RS05395

36. fumarate irreversible transport via symport (FUMt2)
   Fumarate [extracellular] + H+ [extracellular] -> Fumarate [cytoplasm] + H+ [cytoplasm]

37. Galactitol transport via PEP:Pyr PTS (GALTpts)
   galactitol [extracellular] + Phosphoenolpyruvate [cytoplasm] -> Galactitol 1-phosphate [cytoplasm] + Pyruvate [cytoplasm]
   Genes: BMY82_RS04260 and unknown gene and BMY82_RS04250 and BMY82_RS05395 and unknown gene

38. D-glucosamine transport via PEP:Pyr PTS (GAMpts)
   D-Glucosamine [extracellular] + Phosphoenolpyruvate [cytoplasm] -> D-Glucosamine 6-phosphate [cytoplasm] + Pyruvate [cytoplasm]
   Genes: unknown gene and BMY82_RS05395

39. D-glucose transport via ABC system (GLCabc), EC 3.6.3.17
   ATP [cytoplasm] + D-glucose [extracellular] + H2O [cytoplasm] -> ADP [cytoplasm] + D-glucose [cytoplasm] + H+ [cytoplasm] + phosphate [cytoplasm]
   Genes: BMY82_RS02550

40. D-glucose transport via PEP:Pyr PTS (GLCpts)
   D-glucose [extracellular] + Phosphoenolpyruvate [cytoplasm] -> D-Glucose 6-phosphate [cytoplasm] + Pyruvate [cytoplasm]
   Genes: unknown genes and BMY82_RS05395

41. 4-aminobutyrate/glutamate antiport (GLUABUTt7)
   4-Aminobutanoate [cytoplasm] + L-glutamate [extracellular] <-> 4-Aminobutanoate [extracellular] + L-glutamate [cytoplasm]
   Genes: BMY82_RS04425

42. L-glutamate transport via proton symport, reversible (GLUt2r)
   L-glutamate [extracellular] + H+ [extracellular] <-> L-glutamate [cytoplasm] + H+ [cytoplasm]
   Genes: BMY82_RS03250

43. Glycyl-L-asparagine transport via ABC system (GLYASNabc)
   ATP [cytoplasm] + Glycyl-L-asparagine [extracellular] + H2O [cytoplasm] -> ADP [cytoplasm] + Glycyl-L-asparagine [cytoplasm] + H+ [cytoplasm] + phosphate [cytoplasm]
   Genes: BMY82_RS07525 or BMY82_RS07510

44. Glycyl-L-aspartate transport via ABC system (GLYASPabc)
   ATP [cytoplasm] + Glycyl-L-aspartate [extracellular] + H2O [cytoplasm] -> ADP [cytoplasm] + Glycyl-L-aspartate [cytoplasm] + H+ [cytoplasm] + phosphate [cytoplasm]
   Genes: BMY82_RS07525 or BMY82_RS07510

45. Gly-Cys ABC transporter (GLYCYSabc)
   ATP [cytoplasm] + Gly-Cys [extracellular] + H2O [cytoplasm] -> ADP [cytoplasm] + Gly-Cys [cytoplasm] + H+ [cytoplasm] + phosphate [cytoplasm]
   Genes: BMY82_RS07525 or BMY82_RS07510

46. Glycerol Transport via Channel (GLYCt)
   Glycerol [cytoplasm] <-> Glycerol [extracellular]
   Genes: BMY82_RS04235

47. Glycyl-L-glutamine transport via ABC system (GLYGLNabc)
   ATP [cytoplasm] + Glycyl-L-glutamine [extracellular] + H2O [cytoplasm] -> ADP [cytoplasm] + Glycyl-L-glutamine [cytoplasm] + H+ [cytoplasm] + phosphate [cytoplasm]
   Genes: BMY82_RS07525 or BMY82_RS07510

48. Glycyl-L-glutamate transport via ABC system (GLYGLUabc)
   ATP [cytoplasm] + Glycyl-L-glutamate [extracellular] + H2O [cytoplasm] -> ADP [cytoplasm] + Glycyl-L-glutamate [cytoplasm] + H+ [cytoplasm] + phosphate [cytoplasm]
   Genes: BMY82_RS07525 or BMY82_RS07510

49. Transport of Glycylleucine by the Apical Pept1 Amino Acid Transporters (GLYLEUPEPT1tc)
   Glycylleucine [extracellular] + H+ [extracellular] -> Glycylleucine [cytoplasm] + H+ [cytoplasm]
   Genes: BMY82_RS07525 or BMY82_RS07510

50. Glycyl-L-methionine transport via ABC system (GLYMETabc)
   ATP [cytoplasm] + Glycyl-L-methionine [extracellular] + H2O [cytoplasm] -> ADP [cytoplasm] + Glycyl-L-methionine [cytoplasm] + H+ [cytoplasm] + phosphate [cytoplasm]
   Genes: BMY82_RS07525 or BMY82_RS07510

51. Glycyl-L-phenylalanine transport via ABC system (GLYPHEabc)
   ATP [cytoplasm] + Glycylphenylalanine [extracellular] + H2O [cytoplasm] -> ADP [cytoplasm] + Glycylphenylalanine [cytoplasm] + H+ [cytoplasm] + phosphate [cytoplasm]
   Genes: BMY82_RS07525 or BMY82_RS07510

52. Glycyl-L-proline transport via ABC system (GLYPROabc)
   ATP [cytoplasm] + Glycylproline [extracellular] + H2O [cytoplasm] -> ADP [cytoplasm] + Glycylproline [cytoplasm] + H+ [cytoplasm] + phosphate [cytoplasm]
   Genes: BMY82_RS07525 or BMY82_RS07510

53. Glycyl-L-tyrosine transport via ABC system (GLYTYRabc)
   ATP [cytoplasm] + Glycyl-L-tyrosine [extracellular] + H2O [cytoplasm] -> ADP [cytoplasm] + Glycyl-L-tyrosine [cytoplasm] + H+ [cytoplasm] + phosphate [cytoplasm]
   Genes: BMY82_RS07525 or BMY82_RS07510

54. glycine reversible transport via sodium symport (GLYt4r)
   Glycine [extracellular] + Sodium [extracellular] <-> Glycine [cytoplasm] + Sodium [cytoplasm]
   Genes: BMY82_RS05435

55. H2O Transport via Diffusion (H2Ot)
   H2O [extracellular] <-> H2O [cytoplasm]

56. Heme transport via ABC system (HEMEti), EC 3.6.3.41
   ATP [cytoplasm] + H2O [cytoplasm] + Protoheme [extracellular] -> ADP [cytoplasm] + H+ [cytoplasm] + Protoheme [cytoplasm] + phosphate [cytoplasm]

57. hexanesulfonate transport via ABC system (HEXSabc)
   ATP [cytoplasm] + H2O [cytoplasm] + hexanesulfonate [extracellular] -> ADP [cytoplasm] + H+ [cytoplasm] + hexanesulfonate [cytoplasm] + phosphate [cytoplasm]
   Genes: BMY82_RS04935 and unknown genes

58. Mercury (Hg+2) ABC transporter (HG2abc)
   ATP [cytoplasm] + H2O [cytoplasm] + Hg2+ [cytoplasm] -> ADP [cytoplasm] + H+ [cytoplasm] + Hg2+ [extracellular] + phosphate [cytoplasm]
   Genes: BMY82_RS06075

59. L-histidine reversible transport via proton symport (HISt2r)
   H+ [extracellular] + L-histidine [extracellular] <-> H+ [cytoplasm] + L-histidine [cytoplasm]

60. Hypoxanthine Transport (HYXNt)
   Hypoxanthine [extracellular] <-> Hypoxanthine [cytoplasm]
   Genes: BMY82_RS06090

61. L-isoleucine reversible transport via proton symport (ILEt2r)
   H+ [extracellular] + L-isoleucine [extracellular] <-> H+ [cytoplasm] + L-isoleucine [cytoplasm]
   Genes: BMY82_RS05840 or BMY82_RS06675 or BMY82_RS06685 or BMY82_RS05790 or BMY82_RS03670

62. Transport of Inositol via Proton Symport (INSTt2r), EC 2.6.1.42
   H+ [extracellular] + myo-inositol [extracellular] <-> H+ [cytoplasm] + myo-inositol [cytoplasm]
   Genes: BMY82_RS03760

63. isethionate transport via ABC system (ISETACabc)
   ATP [cytoplasm] + H2O [cytoplasm] + Isethionic acid [extracellular] -> ADP [cytoplasm] + H+ [cytoplasm] + Isethionic acid [cytoplasm] + phosphate [cytoplasm]
   Genes: BMY82_RS04935 and unknown genes

64. L-cysteate transport via ABC system (LCYSTabc)
   L-cysteate(1-) [extracellular] + ATP [cytoplasm] + H2O [cytoplasm] -> L-cysteate(1-) [cytoplasm] + ADP [cytoplasm] + H+ [cytoplasm] + phosphate [cytoplasm]
   Genes: BMY82_RS04935 and unknown genes

65. L-leucine reversible transport via proton symport (LEUt2r)
   H+ [extracellular] + L-leucine [extracellular] <-> H+ [cytoplasm] + L-leucine [cytoplasm]
   Genes: BMY82_RS05790 or BMY82_RS06685 or BMY82_RS03670 or BMY82_RS06675 or BMY82_RS05840

66. maltohexaose transport via ABC system (MALTHXabc)
   ATP [cytoplasm] + H2O [cytoplasm] + Maltohexaose [extracellular] -> ADP [cytoplasm] + H+ [cytoplasm] + Maltohexaose [cytoplasm] + phosphate [cytoplasm]
   Genes: BMY82_RS06985 or BMY82_RS07870

67. Maltotriose transport via ABC system (MALTTRabc), EC 3.6.3
   ATP [cytoplasm] + H2O [cytoplasm] + maltotriose [extracellular] -> ADP [cytoplasm] + H+ [cytoplasm] + maltotriose [cytoplasm] + phosphate [cytoplasm]
   Genes: unknown genes and BMY82_RS06985 and BMY82_RS07870

68. maltose transport via ABC system (MALTabc), EC 3.6.3.19
   ATP [cytoplasm] + H2O [cytoplasm] + Maltose [extracellular] -> ADP [cytoplasm] + H+ [cytoplasm] + Maltose [cytoplasm] + phosphate [cytoplasm]
   Genes: BMY82_RS02550 or (BMY82_RS06985 and BMY82_RS07870 and unknown gene)

69. maltose transport via PEP:Pyr PTS (MALTpts)
   Maltose [extracellular] + Phosphoenolpyruvate [cytoplasm] -> Maltose 6-phosphate [cytoplasm] + Pyruvate [cytoplasm]
   Genes: unknown genes and BMY82_RS05395 and unknown gene

70. mannose transport via ABC transporter (MANabc)
   ATP [cytoplasm] + H2O [cytoplasm] + D-Mannose [extracellular] -> ADP [cytoplasm] + H+ [cytoplasm] + D-Mannose [cytoplasm] + phosphate [cytoplasm]

71. D-mannose transport via PEP:Pyr PTS (MANpts)
   D-Mannose [extracellular] + Phosphoenolpyruvate [cytoplasm] -> D-Mannose 6-phosphate [cytoplasm] + Pyruvate [cytoplasm]
   Genes: BMY82_RS03240 or (BMY82_RS05395 and unknown gene and BMY82_RS03230 and BMY82_RS03235 and BMY82_RS03230)

72. L-methionyl-L-alanine transport via ABC system (METALAabc)
   ATP [cytoplasm] + H2O [cytoplasm] + L-methionyl-L-alanine [extracellular] -> ADP [cytoplasm] + H+ [cytoplasm] + L-methionyl-L-alanine [cytoplasm] + phosphate [cytoplasm]
   Genes: BMY82_RS07525 or BMY82_RS07510

73. D-methionine transport via ABC system (METDabc)
   ATP [cytoplasm] + H2O [cytoplasm] + D-Methionine [extracellular] -> ADP [cytoplasm] + H+ [cytoplasm] + D-Methionine [cytoplasm] + phosphate [cytoplasm]
   Genes: BMY82_RS05855 and BMY82_RS05860 and unknown gene

74. L-methionine S-oxide transport via ABC system (METSOX1abc)
   ATP [cytoplasm] + H2O [cytoplasm] + L-Methionine Sulfoxide [extracellular] -> ADP [cytoplasm] + H+ [cytoplasm] + L-Methionine Sulfoxide [cytoplasm] + phosphate [cytoplasm]
   Genes: BMY82_RS05855 and BMY82_RS05860 and unknown gene

75. L-methionine R-oxide transport via ABC system (METSOX2abc)
   ATP [cytoplasm] + H2O [cytoplasm] + L-methionine-R-sulfoxide [extracellular] -> ADP [cytoplasm] + H+ [cytoplasm] + L-methionine-R-sulfoxide [cytoplasm] + phosphate [cytoplasm]
   Genes: BMY82_RS05855 and BMY82_RS05860 and unknown gene

76. L-methionine transport via ABC system (METabc)
   ATP [cytoplasm] + H2O [cytoplasm] + L-methionine [extracellular] -> ADP [cytoplasm] + H+ [cytoplasm] + L-methionine [cytoplasm] + phosphate [cytoplasm]
   Genes: BMY82_RS05860 and unknown gene and BMY82_RS05855

77. magnesium transport via ABC system (MG2abc), EC 3.6.3.2
   ATP [cytoplasm] + H2O [cytoplasm] + magnesium [extracellular] -> ADP [cytoplasm] + H+ [cytoplasm] + magnesium [cytoplasm] + phosphate [cytoplasm]

78. Menaquinone secretion (menaquinone 7) (MK7te)
   Menaquinone 7 [extracellular] -> Menaquinone 7 [cytoplasm]

79. mannitol transport via PEP:Pyr PTS (MNLpts)
   D-Mannitol [extracellular] + Phosphoenolpyruvate [cytoplasm] -> D-Mannitol 1-phosphate [cytoplasm] + Pyruvate [cytoplasm]
   Genes: BMY82_RS08850 and unknown gene and BMY82_RS05395 and BMY82_RS08850 and unknown gene

80. manganese transport in via proton symport (MNt2)
   H+ [extracellular] + Mn2+ [extracellular] -> H+ [cytoplasm] + Mn2+ [cytoplasm]
   Genes: BMY82_RS02815

81. MOPS transport via ABC system (MOPSabc)
   ATP [cytoplasm] + H2O [cytoplasm] + 3-(n-Morpholino)Propanesulfonic Acid [extracellular] -> ADP [cytoplasm] + H+ [cytoplasm] + 3-(n-Morpholino)Propanesulfonic Acid [cytoplasm] + phosphate [cytoplasm]
   Genes: unknown genes and BMY82_RS04935

82. methanesulfonate transport via ABC system (periplasm) (MSO3abc)
   ATP [cytoplasm] + H2O [cytoplasm] + methanesulfonate [extracellular] -> ADP [cytoplasm] + H+ [cytoplasm] + methanesulfonate [cytoplasm] + phosphate [cytoplasm]
   Genes: BMY82_RS04935 and unknown genes

83. Sodium Proton Antiporter (H:Na Is 1:1) (NAt3_1)
   H+ [extracellular] + Sodium [cytoplasm] <-> H+ [cytoplasm] + Sodium [extracellular]
   Genes: BMY82_RS02895 or BMY82_RS06600 or BMY82_RS00950 or ((BMY82_RS06600 or BMY82_RS00950) and unknown gene)

84. Transport of Ammonium ion (NH4tb), EC 3.2.1.18
   Ammonium [extracellular] <-> Ammonium [cytoplasm]

85. nitrate transport via ABC system (NO3abc)
   ATP [cytoplasm] + H2O [cytoplasm] + Nitrate [extracellular] -> ADP [cytoplasm] + H+ [cytoplasm] + Nitrate [cytoplasm] + phosphate [cytoplasm]
   Genes: BMY82_RS04930

86. O2 transport in via diffusion (O2t5i)
   O2 [extracellular] -> O2 [cytoplasm]

87. Lead (Pb+2) ABC transporter (PBt)
   ATP [cytoplasm] + H2O [cytoplasm] + Lead [cytoplasm] -> ADP [cytoplasm] + H+ [cytoplasm] + Lead [extracellular] + phosphate [cytoplasm]
   Genes: BMY82_RS06075

88. L-phenylalanine reversible transport via proton symport (PHEt2r)
   H+ [extracellular] + L-phenylalanine [extracellular] <-> H+ [cytoplasm] + L-phenylalanine [cytoplasm]

89. phosphate transport via ABC system (PIabc), EC 3.6.3.27
   ATP [cytoplasm] + H2O [cytoplasm] + phosphate [extracellular] -> ADP [cytoplasm] + H+ [cytoplasm] + 2 phosphate [cytoplasm]
   Genes: (BMY82_RS09285 or BMY82_RS08000) and (BMY82_RS08015 or BMY82_RS09190) and (BMY82_RS09295 or BMY82_RS08010) and (BMY82_RS08005 or BMY82_RS09290)

90. PIt7ir
   3 Sodium [extracellular] + phosphate [extracellular] -> 3 Sodium [cytoplasm] + phosphate [cytoplasm]
   Genes: BMY82_RS01210

91. Pantothenate sodium symporter (PNTOt4)
   Sodium [extracellular] + (R)-Pantothenate [extracellular] -> Sodium [cytoplasm] + (R)-Pantothenate [cytoplasm]

92. Putrescine-ABC transport (PTRCabc), EC 3.6.3.31
   ATP [cytoplasm] + H2O [cytoplasm] + Putrescine [extracellular] -> ADP [cytoplasm] + H+ [cytoplasm] + phosphate [cytoplasm] + Putrescine [cytoplasm]
   Genes: unknown genes and (BMY82_RS00045 or BMY82_RS01255) and BMY82_RS00055 and unknown gene and BMY82_RS00050 and BMY82_RS00060

93. riboflavin transport in via proton symport reversible (RIBFLVt2r)
   H+ [extracellular] + Riboflavin [extracellular] <-> H+ [cytoplasm] + Riboflavin [cytoplasm]
   Genes: BMY82_RS04600

94. salicin transport via PEP:Pyr PTS (SALCpts)
   Phosphoenolpyruvate [cytoplasm] + Salicin [extracellular] -> Pyruvate [cytoplasm] + Salicin 6-phosphate [cytoplasm]
   Genes: unknown genes and BMY82_RS05395 and unknown gene

95. D sorbitol transport via PEPPyr PTS (SBTpts)
   Phosphoenolpyruvate [cytoplasm] + D-glucitol [extracellular] -> Pyruvate [cytoplasm] + D-Sorbitol 6-phosphate [cytoplasm]
   Genes: unknown gene and BMY82_RS05395 and BMY82_RS02945 and unknown gene and BMY82_RS02950

96. L-serine reversible transport via proton symport (SERt2r)
   H+ [extracellular] + L-serine [extracellular] <-> H+ [cytoplasm] + L-serine [cytoplasm]

97. Siroheme transport via ABC system (SHEMEabc)
   ATP [cytoplasm] + H2O [cytoplasm] + Siroheme [extracellular] -> ADP [cytoplasm] + H+ [cytoplasm] + phosphate [cytoplasm] + Siroheme [cytoplasm]

98. sulfate transport in via proton symport (SO4t2)
   H+ [extracellular] + sulfate [extracellular] <-> H+ [cytoplasm] + sulfate [cytoplasm]

99. spermidine transport via ABC system (SPMDabc), EC 3.6.3.31
   ATP [cytoplasm] + H2O [cytoplasm] + Spermidine [extracellular] -> ADP [cytoplasm] + H+ [cytoplasm] + phosphate [cytoplasm] + Spermidine [cytoplasm]
   Genes: unknown gene and BMY82_RS00055 and BMY82_RS00060 and BMY82_RS00050 and (BMY82_RS01255 or BMY82_RS00045) and unknown genes

100. succinate transport via proton symport (SUCCt2r)
   H+ [extracellular] + Succinate [extracellular] <-> H+ [cytoplasm] + Succinate [cytoplasm]

101. sucrose transport via PEP:Pyr PTS (SUCpts), EC 2.7.1.69
   Phosphoenolpyruvate [cytoplasm] + Sucrose [extracellular] -> Pyruvate [cytoplasm] + Sucrose 6-phosphate [cytoplasm]
   Genes: unknown genes and BMY82_RS05395

102. sulfoacetate transport via ABC system (SULFACabc)
   ATP [cytoplasm] + H2O [cytoplasm] + sulfoacetate [extracellular] -> ADP [cytoplasm] + H+ [cytoplasm] + phosphate [cytoplasm] + sulfoacetate [cytoplasm]
   Genes: BMY82_RS04935 and unknown genes

103. taurine transport via ABC system (TAURabc), EC 3.6.3.36
   ATP [cytoplasm] + H2O [cytoplasm] + Taurine [extracellular] -> ADP [cytoplasm] + H+ [cytoplasm] + phosphate [cytoplasm] + Taurine [cytoplasm]
   Genes: unknown genes and BMY82_RS04935) or BMY82_RS04930

104. thiamine transport via ABC system (THMabc)
   ATP [cytoplasm] + H2O [cytoplasm] + Thiamin [extracellular] -> ADP [cytoplasm] + H+ [cytoplasm] + phosphate [cytoplasm] + Thiamin [cytoplasm]

105. trehalose transport via PEP:Pyr PTS (TREpts), EC 2.7.1.69
   Phosphoenolpyruvate [cytoplasm] + Trehalose [extracellular] -> Pyruvate [cytoplasm] + alpha,alpha-Trehalose 6-phosphate [cytoplasm]
   Genes: unknown genes and BMY82_RS05395

106. L-tryptophan reversible transport via proton symport (TRPt2r)
   H+ [extracellular] + L-tryptophan [extracellular] <-> H+ [cytoplasm] + L-tryptophan [cytoplasm]
   Genes: BMY82_RS00930

107. L-tyrosine reversible transport via proton symport (TYRt2r)
   H+ [extracellular] + L-tyrosine [extracellular] <-> H+ [cytoplasm] + L-tyrosine [cytoplasm]

108. L-valine reversible transport via proton symport (VALt2r)
   H+ [extracellular] + L-valine [extracellular] <-> H+ [cytoplasm] + L-valine [cytoplasm]
   Genes: BMY82_RS06675 or BMY82_RS05840 or BMY82_RS06685 or BMY82_RS05790 or BMY82_RS03670

109. D-xylose transport via ABC system (XYLabc)
   ATP [cytoplasm] + H2O [cytoplasm] + aldehydo-D-xylose [extracellular] -> ADP [cytoplasm] + H+ [cytoplasm] + phosphate [cytoplasm] + aldehydo-D-xylose [cytoplasm]

110. zinc transport via ABC system (ZNabc), EC 3.6.3.5
   ATP [cytoplasm] + H2O [cytoplasm] + Zinc [extracellular] -> ADP [cytoplasm] + H+ [cytoplasm] + phosphate [cytoplasm] + Zinc [cytoplasm]
   Genes: unknown gene and BMY82_RS07095 and BMY82_RS07115

111. Major Facilitator (Mfs) Tcdb:2.A.18.6.3 (r1144)
   L-glutamate [extracellular] + Sodium [extracellular] -> L-glutamate [cytoplasm] + Sodium [cytoplasm]
   Genes: BMY82_RS03250

112. Major Facilitator(MFS) TCDB:2.A.1.14.6 (r2137)
   Chloride [extracellular] <-> Chloride [cytoplasm]
   Genes: BMY82_RS04920

113. Copper transport via ABC system (Cuabc), EC 3.6.3.4
   ATP [cytoplasm] + Cu2+ [extracellular] + H2O [cytoplasm] -> ADP [cytoplasm] + Cu2+ [cytoplasm] + H+ [cytoplasm] + phosphate [cytoplasm]
   Genes: BMY82_RS06075

114. Copper export via ATPase (Cut1), EC 3.6.3, 3.6.3.4
   ATP [cytoplasm] + Cu2+ [cytoplasm] + H2O [cytoplasm] -> ADP [cytoplasm] + Cu2+ [extracellular] + H+ [cytoplasm] + phosphate [cytoplasm]
   Genes: BMY82_RS06075

115. potassium transport via uniport reversible (facilitated diffusion) (Kt1r)
   potassium [extracellular] <-> potassium [cytoplasm]

116. potassium proton antiporter irreversible (Kt3)
   H+ [extracellular] + potassium [cytoplasm] -> H+ [cytoplasm] + potassium [extracellular]
   Genes: BMY82_RS05600 or BMY82_RS04795 or BMY82_RS04790 or BMY82_RS05595